Entner-Doudoroff pathway in Azospirillum griseum

Class: Carbohydrate metabolism. Proteins placed by automatic annotation (unreviewed entries).

Member: phosphogluconate dehydratase (EC 4.2.1.12). Genes: edd (EJ903_12065, A0A431VIN2)
  6-phospho-D-gluconate = 2-dehydro-3-deoxy-6-phospho-D-gluconate + H2O [RHEA:17277]
